One subsystem of EMBL GEMs Rhodobacter vinaykumarii DSM 18714, a genome-scale metabolic model of Rhodobacter vinaykumarii DSM 18714: 3 reactions and 2 genes.
The model file names no subsystems; reactions are grouped by the subsystem or pathway that their identifiers have in BiGG, VMH, KEGG or MetaCyc, so a group may be only a fragment of its pathway.

- Acetyl-CoA + H2O + 2,3,4,5-Tetrahydrodipicolinate -> CoA + N-Acetyl-L-2-amino-6-oxopimelate in the cytosol. L-2,3,4,5-tetrahydrodipicolinate N2-acetyltransferase (EC 2.3.1.89), encoded by WP_083947555.1.
- L-Glutamate + N-Acetyl-L-2-amino-6-oxopimelate <-> 2-Oxoglutarate + N6-Acetyl-LL-2,6-diaminoheptanedioate in the cytosol. E N-acetyl-L,L-diaminopimelate aminotransferase (EC 2.6.1.-), encoded by WP_076364207.1.
- H2O + N6-Acetyl-LL-2,6-diaminoheptanedioate <-> LL-2,6-Diaminoheptanedioate + Acetate in the cytosol. N-acetyl-L,L-diaminopimelate deacetylase (EC 3.5.1.47), no gene assigned.

Genes: WP_076364207.1, WP_083947555.1

Subsystem: Lysine biosynthesis